Folate biosynthesis in Olsenella uli DSM 7084

Genome GCF_000143845.1 (Actinomycetota); 6 of 9 orthologous groups present.

- FolE, GTP cyclohydrolase I (COG0302; EC 3.5.4.16): OLSU_RS00525 (WP_013250984.1, 200 aa)
  GTP + H2O = 7,8-dihydroneopterin 3'-triphosphate + formate + H(+)
- NIF3, GTP cyclohydrolase II (COG0327; EC 3.5.4.16): OLSU_RS08260 (WP_013252499.1, 295 aa)
  GTP + H2O = 7,8-dihydroneopterin 3'-triphosphate + formate + H(+)
- FolK, 7,8-dihydro-6-hydroxymethylpterin-pyrophosphokinase (COG0801; EC 2.7.6.3): OLSU_RS00530 (WP_013250985.1, 479 aa)
  6-hydroxymethyl-7,8-dihydropterin + ATP = (7,8-dihydropterin-6-yl)methyl diphosphate + AMP + H(+)
- FolP, Dihydropteroate synthase (COG0294; EC 2.5.1.15): OLSU_RS00530 (WP_013250985.1, 479 aa)
  (7,8-dihydropterin-6-yl)methyl diphosphate + 4-aminobenzoate = 7,8-dihydropteroate + diphosphate
- FolC, Folylpolyglutamate synthase/Dihydrofolate synthase (COG0285; EC 6.3.2.12;EC 6.3.2.17): OLSU_RS03965 (WP_013251659.1, 471 aa)
  7,8-dihydropteroate + L-glutamate + ATP = 7,8-dihydrofolate + ADP + phosphate + H(+); (6S)-5,6,7,8-tetrahydrofolyl-(gamma-L-Glu)(n) + L-glutamate + ATP = (6S)-5,6,7,8-tetrahydrofolyl-(gamma-L-Glu)(n+1) + ADP + phosphate + H(+)
- FolA, Dihydrofolate reductase (COG0262; EC 1.5.1.3): OLSU_RS04010 (WP_013251669.1, 181 aa)
  (6S)-5,6,7,8-tetrahydrofolate + NADP(+) = 7,8-dihydrofolate + NADPH + H(+)
Not found in this genome: FolE2 (COG1469), PhoA (COG1785), FolB (COG1539)
